EMBL GEMs Tessaracoccus flavus RP1T: Transport, extracellular
Organism: Tessaracoccus flavus RP1T
35 reactions and 19 genes.
The model file names no subsystems; reactions are grouped by the subsystem or pathway that their identifiers have in BiGG, VMH, KEGG or MetaCyc, so a group may be only a fragment of its pathway.

1. 4 aminobutyrate reversible transport in via proton symport
   4-Aminobutanoate [extracellular space] + H+ [extracellular space] ⇌ 4-Aminobutanoate [cytosol] + H+ [cytosol]

2. Acetaldehyde reversible transport
   Acetaldehyde [extracellular space] ⇌ Acetaldehyde [cytosol]
   Genes: none (spontaneous)

3. L alanine reversible transport via proton symport
   L-Alanine [extracellular space] + H+ [extracellular space] ⇌ L-Alanine [cytosol] + H+ [cytosol]
   Genes: WP_077343997.1

4. Alanine-Sodium symporter
   L-Alanine [extracellular space] + Sodium [extracellular space] → L-Alanine [cytosol] + Sodium [cytosol]
   Genes: WP_077341294.1

5. L arganine reversible transport via proton symport
   L-Arginine [extracellular space] + H+ [extracellular space] → L-Arginine [cytosol] + H+ [cytosol]
   Genes: WP_077341216.1

6. ARGtiDF
   L-Arginine [extracellular space] ⇌ L-Arginine [cytosol]
   Genes: WP_077341216.1

7. Benzoate transport (diffusion)
   Benzoate [extracellular space] ⇌ Benzoate [cytosol]
   Genes: none (spontaneous)

8. Choline transport via proton symport
   Choline [extracellular space] + H+ [extracellular space] ⇌ Choline [cytosol] + H+ [cytosol]
   Genes: WP_077341103.1

9. CO2 transporter via diffusion
   CO2 [extracellular space] ⇌ CO2 [cytosol]
   Genes: none (spontaneous)

10. D lactate transport via proton symport
   H+ [extracellular space] + D-Lactate [extracellular space] ⇌ H+ [cytosol] + D-Lactate [cytosol]
   Genes: WP_077341387.1

11. Ethanolamine transport via diffusion  extracellular
   Ethanolamine [extracellular space] ⇌ Ethanolamine [cytosol]

12. L-fucose transport via proton symport
   L-Fucose [extracellular space] + H+ [extracellular space] ⇌ L-Fucose [cytosol] + H+ [cytosol]

13. D-glucose transport in via proton symport
   D-Glucose [extracellular space] + H+ [extracellular space] → D-Glucose [cytosol] + H+ [cytosol]
   Genes: WP_077342623.1

14. Glyceraldehyde facilitated diffusion
   D-Glyceraldehyde [extracellular space] ⇌ D-Glyceraldehyde [cytosol]
   Genes: WP_077343847.1

15. Glycolate transport via proton symport, reversible
   Glycolate [extracellular space] + H+ [extracellular space] ⇌ Glycolate [cytosol] + H+ [cytosol]
   Genes: WP_077341387.1

16. Glycerol transport via channel
   Glycerol [cytosol] ⇌ Glycerol [extracellular space]
   Genes: WP_077343847.1

17. Guanine reversible transport via proton symport
   Guanine [extracellular space] + H+ [extracellular space] → Guanine [cytosol] + H+ [cytosol]
   Genes: WP_077343197.1

18. H2O transport via diffusion
   H2O [extracellular space] ⇌ H2O [cytosol]
   Genes: none (spontaneous)

19. H2St
   Hydrogen sulfide [extracellular space] ⇌ Hydrogen sulfide [cytosol]
   Genes: none (spontaneous)

20. Hypoxanthine reversible transport via proton symport
   H+ [extracellular space] + Hypoxanthine [extracellular space] → H+ [cytosol] + Hypoxanthine [cytosol]
   Genes: WP_077343197.1

21. Potassium reversible transport  via proton symport
   H+ [extracellular space] + Potassium [extracellular space] → H+ [cytosol] + Potassium [cytosol]
   Genes: WP_077339521.1 or (WP_077339521.1 and WP_077344144.1)

22. Lactose transport via proton symport
   H+ [extracellular space] + Lactose [extracellular space] ⇌ H+ [cytosol] + Lactose [cytosol]

23. L lactate reversible transport via proton symport
   H+ [extracellular space] + L-Lactate [extracellular space] ⇌ H+ [cytosol] + L-Lactate [cytosol]
   Genes: WP_077341387.1

24. LYStiDF
   L-Lysine [extracellular space] ⇌ L-Lysine [cytosol]
   Genes: WP_077341216.1

25. Melibiose transport in via symport
   H+ [extracellular space] + Melibiose [extracellular space] → H+ [cytosol] + Melibiose [cytosol]
   Genes: WP_077341016.1

26. Sodium proton antiporter  HNA is 11
   Sodium [cytosol] + H+ [extracellular space] → H+ [cytosol] + Sodium [extracellular space]
   Genes: WP_077344066.1 or WP_077344067.1 or WP_077344068.1 or WP_077344353.1

27. Sodium proton antiporter (H:NA is 1.5)
   2 Sodium [cytosol] + 3 H+ [extracellular space] → 3 H+ [cytosol] + 2 Sodium [extracellular space]
   Genes: WP_077340269.1

28. Ammonia reversible transport
   Ammonium [extracellular space] ⇌ Ammonium [cytosol]
   Genes: WP_077339862.1 (can also be spontaneous)

29. NO transport (diffusion)
   Nitric oxide [extracellular space] ⇌ Nitric oxide [cytosol]

30. O2 transport  diffusion
   O2 [extracellular space] ⇌ O2 [cytosol]
   Genes: none (spontaneous)

31. Ornithine transport via diffusion
   Ornithine [extracellular space] ⇌ Ornithine [cytosol]
   Genes: WP_077341216.1

32. Pantothenate reversible transport via proton symport
   H+ [extracellular space] + (R)-Pantothenate [extracellular space] ⇌ H+ [cytosol] + (R)-Pantothenate [cytosol]
   Genes: WP_077342721.1

33. Spermidine transport out via proton antiport
   Spermidine [cytosol] + H+ [extracellular space] → H+ [cytosol] + Spermidine [extracellular space]
   Genes: WP_077344139.1

34. Thiamine transport in via proton symport
   H+ [extracellular space] + Thiamin [extracellular space] → H+ [cytosol] + Thiamin [cytosol]

35. Urea transport via facilitate diffusion
   Urea [extracellular space] ⇌ Urea [cytosol]
   Genes: WP_077343847.1

Genes: WP_077343997.1, WP_077341294.1, WP_077341216.1, WP_077341103.1, WP_077341387.1, WP_077342623.1, WP_077343847.1, WP_077343197.1, WP_077339521.1, WP_077344144.1, WP_077341016.1, WP_077344066.1, WP_077344067.1, WP_077344068.1, WP_077344353.1, WP_077340269.1, WP_077339862.1, WP_077342721.1, WP_077344139.1